# Pantothenate and CoA biosynthesis - Gossypium arboreum (tree cotton)
KEGG pathway gab00770
Organism: Gossypium arboreum (tree cotton) (Eukaryotes > Plants > Eudicots > Mallow family)
Derived from the reference map by orthology, which does not show that the pathway is active here.
Class: Metabolism > Metabolism of cofactors and vitamins

Coenzyme A biosynthesis, pantothenate => CoA (module M00120, complete in this genome)
(1) Pantothenate => D-4'-Phosphopantothenate. ATP + Pantothenate <=> ADP + D-4'-Phosphopantothenate (R03018, EC 2.7.1.33). Catalysed by type II pantothenate kinase: 108479590.
(2) D-4'-Phosphopantothenate => (R)-4'-Phosphopantothenoyl-L-cysteine. ATP + D-4'-Phosphopantothenate + L-Cysteine <=> AMP + Diphosphate + (R)-4'-Phosphopantothenoyl-L-cysteine (R04230, EC 6.3.2.51). Catalysed by phosphopantothenate---cysteine ligase (ATP): 108460574.
(3) (R)-4'-Phosphopantothenoyl-L-cysteine => Pantetheine 4'-phosphate. (R)-4'-Phosphopantothenoyl-L-cysteine <=> Pantetheine 4'-phosphate + CO2 (R03269, EC 4.1.1.36). Catalysed by phosphopantothenoylcysteine decarboxylase: 108482483, 108484515.
(4) Pantetheine 4'-phosphate <=> Dephospho-CoA. ATP + Pantetheine 4'-phosphate <=> Diphosphate + Dephospho-CoA (R03035, EC 2.7.7.3). Catalysed by pantetheine-phosphate adenylyltransferase: 108457136, 108476829.
(5) Dephospho-CoA => CoA. ATP + Dephospho-CoA <=> ADP + CoA (R00130, EC 2.7.1.24). Catalysed by dephospho-CoA kinase: 108454441, 108458284.

Pyrimidine degradation, uracil => beta-alanine, thymine => 3-aminoisobutanoate (module M00046, complete in this genome)
(1) Uracil <=> 5,6-Dihydrouracil. 5,6-Dihydrouracil + NADP+ <=> Uracil + NADPH + H+ (R00978, EC 1.3.1.2). Catalysed by dihydropyrimidine dehydrogenase (NADP+): 108457198.
(2) 5,6-Dihydrouracil => 3-Ureidopropionate. 5,6-Dihydrouracil + H2O <=> 3-Ureidopropionate (R02269, EC 3.5.2.2). Catalysed by dihydropyrimidinase: 108454161.
(3) 3-Ureidopropionate => beta-Alanine. 3-Ureidopropionate + H2O <=> beta-Alanine + CO2 + Ammonia (R00905, EC 3.5.1.6). Catalysed by beta-ureidopropionase: 108479924.
(4) New starting compound: Thymine => (R)-5,6-Dihydrothymine. (R)-5,6-Dihydrothymine + NADP+ <=> Thymine + NADPH + H+ (R01415, EC 1.3.1.2). Catalysed by dihydropyrimidine dehydrogenase (NADP+): 108457198.
(5) (R)-5,6-Dihydrothymine => (R)-3-Ureidoisobutyrate. (R)-5,6-Dihydrothymine + H2O <=> (R)-3-Ureidoisobutyrate (R03055, EC 3.5.2.2). Catalysed by dihydropyrimidinase: 108454161.
(6) (R)-3-Ureidoisobutyrate => (R)-3-Amino-2-methylpropanoate. (R)-3-Ureidoisobutyrate + H2O <=> (R)-3-Amino-2-methylpropanoate + CO2 + Ammonia (R04666, EC 3.5.1.6). Catalysed by beta-ureidopropionase: 108479924.

Pantothenate biosynthesis, 2-oxoisovalerate/spermine => pantothenate (module M00913, partly present)
(1) 3-Methyl-2-oxobutanoic acid => 2-Dehydropantoate. 5,10-Methylenetetrahydrofolate + 3-Methyl-2-oxobutanoic acid + H2O <=> Tetrahydrofolate + 2-Dehydropantoate (R01226, EC 2.1.2.11). Catalysed by 3-methyl-2-oxobutanoate hydroxymethyltransferase: 108467884, 108468096.
(2) 2-Dehydropantoate <=> (R)-Pantoate. Reaction R02472. No gene is listed for this step.
(3) New starting compound: Spermine => 3-Aminopropanal. Spermine + Oxygen + H2O <=> Spermidine + 3-Aminopropanal + Hydrogen peroxide (R09076, EC 1.5.3.17). Catalysed by polyamine oxidase: 108469685, 108483444.
(4) 3-Aminopropanal => beta-Alanine. 3-Aminopropanal + NAD+ + H2O <=> beta-Alanine + NADH + H+ (R00904, EC 1.2.1.3). Catalysed by aldehyde dehydrogenase (NAD+): 108452532, 108454985, 108458013, 108465053, 108466978, 108470750, 108474904, 108477187, 108479632, 108486541.
(5) (R)-Pantoate + beta-Alanine => Pantothenate. ATP + (R)-Pantoate + beta-Alanine <=> AMP + Diphosphate + Pantothenate (R02473, EC 6.3.2.1). Catalysed by pantoate--beta-alanine ligase: 108455419.

Further reactions
  L-Valine <=> 3-Methyl-2-oxobutanoic acid. L-Valine + 2-Oxoglutarate <=> 3-Methyl-2-oxobutanoic acid + L-Glutamate (R01214, EC 2.6.1.42). Catalysed by branched-chain amino acid aminotransferase: 108450202, 108451871, 108466586, 108466951, 108473742, 108475731, 108484743.
  Pantetheine 4'-phosphate <=> Dephospho-CoA. Dephospho-CoA + H2O <=> Pantetheine 4'-phosphate + AMP (R03036, EC 3.6.1.9). Catalysed by ectonucleotide pyrophosphatase/phosphodiesterase family member 1/3: 108486687, 108486746.
  CoA + Apo-[acyl-carrier protein] => Acyl-carrier protein + Adenosine 3',5'-bisphosphate. CoA + Apo-[acyl-carrier protein] <=> Adenosine 3',5'-bisphosphate + Acyl-carrier protein (R01625, EC 2.7.8.-). Catalysed by 4'-phosphopantetheinyl transferase: 108466538, 108474447.
  Pyruvate => (S)-2-Acetolactate. (S)-2-Acetolactate + CO2 <=> 2 Pyruvate (R00226, EC 2.2.1.6). Catalysed by acetolactate synthase I/II/III large subunit: 108476256, 108489300; acetolactate synthase I/III small subunit: 108461551, 108474490, 108486967.
  (S)-2-Acetolactate => (R)-2,3-Dihydroxy-3-methylbutanoate. (R)-2,3-Dihydroxy-3-methylbutanoate + NADP+ <=> (S)-2-Acetolactate + NADPH + H+ (R04439, EC 1.1.1.86). Catalysed by ketol-acid reductoisomerase: 108484082, 108486434, 108489056.
  (R)-2,3-Dihydroxy-3-methylbutanoate => 3-Methyl-2-oxobutanoic acid. (R)-2,3-Dihydroxy-3-methylbutanoate <=> 3-Methyl-2-oxobutanoic acid + H2O (R04441, EC 4.2.1.9). Catalysed by dihydroxy-acid dehydratase: 108476240, 108489678.
  Pantetheine => Pantetheine 4'-phosphate. ATP + Pantetheine <=> ADP + Pantetheine 4'-phosphate (R02971, EC 2.7.1.33). Catalysed by type II pantothenate kinase: 108479590.
  N-((R)-Pantothenoyl)-L-cysteine => (R)-4'-Phosphopantothenoyl-L-cysteine. ATP + N-((R)-Pantothenoyl)-L-cysteine <=> ADP + (R)-4'-Phosphopantothenoyl-L-cysteine (R04391, EC 2.7.1.33). Catalysed by type II pantothenate kinase: 108479590.

Compounds on the reference map, across all species
CoA; Pyruvate; L-Aspartate; Adenosine 3',5'-bisphosphate; L-Cysteine; beta-Alanine; Uracil; 3-Methyl-2-oxobutanoic acid; L-Valine; Acyl-carrier protein; 5,6-Dihydrouracil; (R)-Pantoate; Spermine; Pantetheine; Pantothenate; Dephospho-CoA; 2-Dehydropantoate; (R)-4-Dehydropantoate; (R)-3,3-Dimethylmalate; Pantetheine 4'-phosphate; 3-Ureidopropionate; D-4'-Phosphopantothenate; Apo-[acyl-carrier protein]; N-((R)-Pantothenoyl)-L-cysteine; (R)-2,3-Dihydroxy-3-methylbutanoate; (R)-4'-Phosphopantothenoyl-L-cysteine; 3-Aminopropanal; Pantothenol; (S)-2-Acetolactate; (R)-4-Phosphopantoate

Modules complete in this genome
  Valine/isoleucine biosynthesis, pyruvate => valine / 2-oxobutanoate => isoleucine (M00019)
  Pyrimidine degradation, uracil => beta-alanine, thymine => 3-aminoisobutanoate (M00046)
  Coenzyme A biosynthesis, pantothenate => CoA (M00120)

Related pathways
  Glycolysis / Gluconeogenesis; Pyrimidine metabolism; Alanine, aspartate and glutamate metabolism; Cysteine and methionine metabolism; Arginine and proline metabolism; beta-Alanine metabolism; Propanoate metabolism
